Organism: Fuerstiella marisgermanici NH11, genome GCF_001983935.1 (Planctomycetota); 3 of 4 orthologous groups of one pathway present.

- SerA, Phosphoglycerate dehydrogenase (COG0111; EC 1.1.1.95): Fuma_RS03865 (WP_077022982.1, 544 aa), Fuma_RS31665 (WP_077027631.1, 327 aa)
  (2R)-3-phosphoglycerate + NAD(+) = 3-phosphooxypyruvate + NADH + H(+)
- SerC, Phosphoserine aminotransferase (COG1932; EC 2.6.1.52): Fuma_RS27400 (WP_077026923.1, 360 aa)
  (1) O-phospho-L-serine + 2-oxoglutarate = 3-phosphooxypyruvate + L-glutamate. (2) 4-(phosphooxy)-L-threonine + 2-oxoglutarate = (R)-3-hydroxy-2-oxo-4-phosphooxybutanoate + L-glutamate
- GlyA, Glycine/serine hydroxymethyltransferase (COG0112; EC 2.1.2.1): Fuma_RS10840 (WP_077024158.1, 413 aa)
  (6R)-5,10-methylene-5,6,7,8-tetrahydrofolate + glycine + H2O = (6S)-5,6,7,8-tetrahydrofolate + L-serine
Not found in this genome: SerB (COG0560)

Pathway or system: Serine biosynthesis.
